Abscisic acid biosynthesis

Organism: Chenopodium quinoa
Source: Plant Reactome R-CQI-1119374; GO: abscisic acid biosynthetic process (GO:0009688)

Inferred computationally, by protein orthology, from the curated rice pathway; names of forms and residue numbers follow that pathway's proteins.

Part of: ABA biosynthesis and mediated signaling; Abscisic acid homeostasis

Steps in order:

(1) 9-cis-epoxycarotenoid dioxygenase
Reaction: 9'-cis-neoxanthin [plastid] + O2 [plastid] -> C25-allenic-apo-aldehyde [plastid] + xanthoxin [cytosol]
Catalysed by: Homologues of 9-cis-epoxycarotenoid dioxygenase (LOC_Os03g44380) [plastid], 9-cis-epoxycarotenoid dioxygenase activity (EC 1.13.11.51)
Where:
  C25-allenic-apo-aldehyde = (3S,5R,6R)-3,5-dihydroxy-6,7-didehydro-5,6-dihydro-12'-apo-beta-caroten-12'-al
  xanthoxin = 2-cis,4-trans-xanthoxin
  Homologues of 9-cis-epoxycarotenoid dioxygenase (LOC_Os03g44380) = any of AUR62002735, LOC110686562, AUR62003579, AUR62030185
Followed by: step 2

(2) Xanthoxin dehydrogenase
Reaction: NAD+ + xanthoxin -> H+ + NADH + abscisic aldehyde
Location: cytosol
Catalysed by: LOC110729644, oxidoreductase activity (EC 1)
Followed by: step 3

(3) Abscisic-aldehyde oxidase
Reaction: H2O + O2 + abscisic aldehyde -> ABA + H2O2
Location: cytosol
Catalysed by: Homologues of abscisic aldehyde oxidase (LOC_Os03g57680), aldehyde oxidase activity (EC 1.2.3.1)
Where:
  ABA = (+)-abscisate
  Homologues of abscisic aldehyde oxidase (LOC_Os03g57680) = any of LOC110688205, LOC110690238, LOC110683528

Members (8): AUR62002735, AUR62003579, AUR62030185, LOC110683528, LOC110686562, LOC110688205, LOC110690238, LOC110729644